One subsystem of Gut microbiome atlas model msp_0528, a genome-scale metabolic model of unclassified Parabacteroides (metagenomic species pangenome msp_0528): 9 reactions.
The model file names no subsystems; reactions are grouped by the subsystem or pathway that their identifiers have in BiGG, VMH, KEGG or MetaCyc, so a group may be only a fragment of its pathway.

reaction | equation | compartment | EC | gene rule | PMID
Butanoyl-CoA:oxygen 2-oxidoreductase | Crotonyl-CoA + FADH2 -> FAD + Butyryl-CoA | cytosol | 1.3.3.6, 1.3.99.2, 1.3.99.3, 1.3.99.- | - | -
Palmitoyl-CoA:oxygen 2-oxidoreductase | FADH2 + (2E)-Hexadecenoyl-CoA -> FAD + Palmitoyl-CoA | cytosol | 1.3.3.6, 1.3.99.3, 1.3.99.13, 1.3.99.- | - | -
Octanoyl-CoA:oxygen 2-oxidoreductase | FADH2 + (2E)-Octenoyl-CoA -> FAD + Octanoyl-CoA | cytosol | 1.3.3.6, 1.3.99.3, 1.3.99.13, 1.3.99.- | - | -
Lauroyl-CoA:(acceptor) 2,3-oxidoreductase | FADH2 + (2E)-Dodecenoyl-CoA -> FAD + Lauroyl-CoA | cytosol | 1.3.3.6, 1.3.99.3, 1.3.99.13, 1.3.99.- | - | -
Tetradecanoyl-CoA:(acceptor) 2,3-oxidoreductase | FADH2 + (2E)-Tetradecenoyl-CoA -> FAD + Myristoyl-CoA | cytosol | 1.3.3.6, 1.3.99.3, 1.3.99.13, 1.3.99.- | - | -
Hexanoyl-CoA:(acceptor) 2,3-oxidoreductase | FADH2 + (2E)-Hexenoyl-CoA -> FAD + Hexanoyl-CoA | cytosol | 1.3.3.6, 1.3.99.2, 1.3.99.3, 1.3.99.13, 1.3.99.- | - | -
Decanoyl-CoA:(acceptor) 2,3-oxidoreductase | FADH2 + (2E)-Decenoyl-CoA -> FAD + Decanoyl-CoA | cytosol | 1.3.3.6, 1.3.99.3, 1.3.99.13, 1.3.99.- | - | -
primary_alcohol:NAD+ oxidoreductase | NADH + H+ + RCHO -> NAD + 1-Alcohol | cytosol | 1.1.1.1, 1.1.1.71 | - | -
Rubredoxin:NAD+ oxidoreductase | NAD + Reduced rubredoxin <-> NADH + H+ + Oxidized rubredoxin | cytosol | 1.18.1.1, 1.18.1.4 | - | -

Subsystem: Fatty Acid Degradation